Carbon fixation in photosynthetic organisms - Sphingobium wenxiniae
KEGG pathway sbd00710
Organism: Sphingobium wenxiniae (Prokaryotes > Bacteria > Alphaproteobacteria > Sphingobium)
Genes are placed on KEGG's reference pathway by orthology. The organism may not use every step.
Class: Metabolism > Energy metabolism

CAM (Crassulacean acid metabolism), dark (module M00168, complete in this genome)
Step 1: Phosphoenolpyruvate + CO2 => Oxaloacetate. Orthophosphate + Oxaloacetate <=> H2O + Phosphoenolpyruvate + CO2 (R00345, EC 4.1.1.31). Catalysed by phosphoenolpyruvate carboxylase: ATN00_05675.
Step 2: Oxaloacetate => (S)-Malate. (S)-Malate + NAD+ <=> Oxaloacetate + NADH + H+ (R00342, EC 1.1.1.37). Catalysed by malate dehydrogenase: ATN00_19025.

CAM (Crassulacean acid metabolism), light (module M00169, complete in this genome)
Step 1: (S)-Malate <=> Pyruvate + CO2. (S)-Malate + NADP+ <=> Pyruvate + CO2 + NADPH + H+ (R00216, EC 1.1.1.40). Catalysed by malate dehydrogenase (oxaloacetate-decarboxylating)(NADP+): ATN00_03540, ATN00_13390.
Step 2: Pyruvate => Phosphoenolpyruvate. ATP + Pyruvate + Orthophosphate <=> AMP + Phosphoenolpyruvate + Diphosphate (R00206, EC 2.7.9.1). Catalysed by pyruvate, orthophosphate dikinase: ATN00_13610.

Reductive pentose phosphate cycle (Calvin cycle) (module M00165, partly present)
Step 1: CO2 + D-Ribulose 1,5-bisphosphate => 3-Phospho-D-glycerate. Reaction R00024. No gene is listed for this step.
Step 2: 3-Phospho-D-glycerate => 3-Phospho-D-glyceroyl phosphate. ATP + 3-Phospho-D-glycerate <=> ADP + 3-Phospho-D-glyceroyl phosphate (R01512, EC 2.7.2.3). Catalysed by phosphoglycerate kinase: pgk (ATN00_16845).
Step 3: 3-Phospho-D-glyceroyl phosphate => D-Glyceraldehyde 3-phosphate. D-Glyceraldehyde 3-phosphate + Orthophosphate + NAD+ <=> 3-Phospho-D-glyceroyl phosphate + NADH + H+ (R01061, EC 1.2.1.12). Catalysed by glyceraldehyde 3-phosphate dehydrogenase (phosphorylating): gapA (ATN00_16850).
Step 4: D-Glyceraldehyde 3-phosphate <=> Glycerone phosphate (R01015, EC 5.3.1.1). Catalysed by triosephosphate isomerase (TIM): ATN00_09110.
Step 5: D-Glyceraldehyde 3-phosphate + Glycerone phosphate => D-Fructose 1,6-bisphosphate. D-Fructose 1,6-bisphosphate <=> Glycerone phosphate + D-Glyceraldehyde 3-phosphate (R01068, EC 4.1.2.13). Catalysed by fructose-bisphosphate aldolase, class I: ATN00_16840.
Step 6: D-Fructose 1,6-bisphosphate => D-Fructose 6-phosphate. D-Fructose 1,6-bisphosphate + H2O <=> D-Fructose 6-phosphate + Orthophosphate (R00762, EC 3.1.3.11). Catalysed by fructose-1,6-bisphosphatase II / sedoheptulose-1,7-bisphosphatase: glpX (ATN00_00645).
Step 7: D-Fructose 6-phosphate + D-Glyceraldehyde 3-phosphate <=> D-Erythrose 4-phosphate + D-Xylulose 5-phosphate (R01067, EC 2.2.1.1). Catalysed by transketolase: ATN00_16855.
Step 8: D-Erythrose 4-phosphate + Glycerone phosphate => Sedoheptulose 1,7-bisphosphate. Sedoheptulose 1,7-bisphosphate <=> Glycerone phosphate + D-Erythrose 4-phosphate (R01829, EC 4.1.2.13). Catalysed by fructose-bisphosphate aldolase, class I: ATN00_16840.
Step 9: From the product of step 7: D-Erythrose 4-phosphate + D-Fructose 6-phosphate => Sedoheptulose 7-phosphate + D-Glyceraldehyde 3-phosphate. Sedoheptulose 7-phosphate + D-Glyceraldehyde 3-phosphate <=> D-Erythrose 4-phosphate + D-Fructose 6-phosphate (R08575, EC 2.2.1.2). Catalysed by transaldolase: ATN00_08290.
Step 10: From the product of step 8: Sedoheptulose 1,7-bisphosphate => Sedoheptulose 7-phosphate. Sedoheptulose 1,7-bisphosphate + H2O <=> Sedoheptulose 7-phosphate + Orthophosphate (R01845, EC 3.1.3.11, 3.1.3.37). Catalysed by fructose-1,6-bisphosphatase II / sedoheptulose-1,7-bisphosphatase: glpX.
Step 11: Sedoheptulose 7-phosphate + D-Glyceraldehyde 3-phosphate <=> D-Ribose 5-phosphate + D-Xylulose 5-phosphate (R01641, EC 2.2.1.1). Catalysed by transketolase: ATN00_16855.
Step 12: D-Ribose 5-phosphate <=> D-Ribulose 5-phosphate (R01056, EC 5.3.1.6). Catalysed by ribose 5-phosphate isomerase B: ATN00_13315.
Step 13: From the product of step 11: D-Xylulose 5-phosphate => D-Ribulose 5-phosphate. D-Ribulose 5-phosphate <=> D-Xylulose 5-phosphate (R01529, EC 5.1.3.1). Catalysed by ribulose-phosphate 3-epimerase: ATN00_02740.
Step 14: D-Ribulose 5-phosphate => D-Ribulose 1,5-bisphosphate. Reaction R01523. No gene is listed for this step.

Further reactions
* Oxaloacetate => Phosphoenolpyruvate. ATP + Oxaloacetate <=> ADP + Phosphoenolpyruvate + CO2 (R00341, EC 4.1.1.49). Catalysed by phosphoenolpyruvate carboxykinase (ATP): ATN00_05750, ATN00_15015.

Modules complete in this genome
* CAM (Crassulacean acid metabolism), dark (M00168)
* CAM (Crassulacean acid metabolism), light (M00169)
